Organism: Mesorhizobium japonicum MAFF 303099, genome GCF_000009625.1 (Alphaproteobacteria); 9 of 9 orthologous groups of one pathway present.

- LpxA, Acyl-[acyl carrier protein]--UDP-N-acetylglucosamine O-acyltransferase (COG1043; EC 2.3.1.129): MAFF_RS03700 (WP_032930325.1, 277 aa)
  a (3R)-hydroxyacyl-[ACP] + UDP-N-acetyl-alpha-D-glucosamine = a UDP-3-O-[(3R)-3-hydroxyacyl]-N-acetyl-alpha-D-glucosamine + holo-[ACP]
- LpxC, UDP-3-O-acyl-N-acetylglucosamine deacetylase (COG0774; EC 3.5.1.108): MAFF_RS07295 (WP_010910247.1, 316 aa)
  a UDP-3-O-[(3R)-3-hydroxyacyl]-N-acetyl-alpha-D-glucosamine + H2O = a UDP-3-O-[(3R)-3-hydroxyacyl]-alpha-D-glucosamine + acetate
- LpxD, UDP-3-O-[3-hydroxymyristoyl] glucosamine N-acyltransferase (COG1044; EC 2.3.1.191): MAFF_RS03710 (WP_010909544.1, 351 aa)
  a UDP-3-O-[(3R)-3-hydroxyacyl]-alpha-D-glucosamine + a (3R)-hydroxyacyl-[ACP] = a UDP-2-N,3-O-bis[(3R)-3-hydroxyacyl]-alpha-D-glucosamine + holo-[ACP] + H(+)
- LpxB, Lipid A disaccharide synthetase (COG0763; EC 2.4.1.182): MAFF_RS03690 (WP_010909540.1, 390 aa)
  a lipid X + a UDP-2-N,3-O-bis[(3R)-3-hydroxyacyl]-alpha-D-glucosamine = a lipid A disaccharide + UDP + H(+)
- LpxK, Tetraacyldisaccharide-1-P 4'-kinase (Lipid A 4'-kinase) (COG1663; EC 2.7.1.130): MAFF_RS33615 (WP_010915489.1, 341 aa)
  a lipid A disaccharide + ATP = a lipid IVA + ADP + H(+)
- KdsA, 3-deoxy-D-manno-octulosonic acid (KDO) 8-phosphate synthase (COG2877; EC 2.5.1.55): MAFF_RS02525 (WP_010909324.1, 286 aa)
  D-arabinose 5-phosphate + phosphoenolpyruvate + H2O = 3-deoxy-alpha-D-manno-2-octulosonate-8-phosphate + phosphate
- KdsB, CMP-2-keto-3-deoxyoctulosonic acid synthetase (COG1212; EC 2.7.7.38): MAFF_RS22540 (WP_010913277.1, 242 aa)
  3-deoxy-alpha-D-manno-oct-2-ulosonate + CTP = CMP-3-deoxy-beta-D-manno-octulosonate + diphosphate
- KdtA, 3-deoxy-D-manno-octulosonic-acid transferase (COG1519; EC 2.4.99.12;EC 2.4.99.13): MAFF_RS33610 (WP_010915488.1, 438 aa)
  a lipid IVA + CMP-3-deoxy-beta-D-manno-octulosonate = an alpha-Kdo-(2->6)-lipid IVA + CMP + H(+); an alpha-Kdo-(2->6)-lipid IVA + CMP-3-deoxy-beta-D-manno-octulosonate = an alpha-Kdo-(2->4)-alpha-Kdo-(2->6)-lipid IVA + CMP + H(+)
- LpxP, Palmitoleoyl-ACP: Kdo2-lipid-IV acyltransferase (COG1560; EC 2.3.1.242): MAFF_RS05905 (WP_080511796.1, 331 aa)
  (9Z)-hexadecenoyl-[ACP] + alpha-Kdo-(2->4)-alpha-Kdo-(2->6)-lipid IVA (E. coli) = (9Z)-hexadecenoyl-(Kdo)2-lipid IVA (E. coli) + holo-[ACP]

Pathway or system: Lipid A biosynthesis.
